Fatty acid biosynthesis in Paenibacillus graminis

Class: Lipid metabolism. Proteins placed by automatic annotation (unreviewed entries).

Member: beta-ketoacyl-[acyl-carrier-protein] synthase III (EC 2.3.1.180); branched-chain beta-ketoacyl-[acyl-carrier-protein] synthase (EC 2.3.1.300). Genes: fabH (PGRAT_14650, A0A089MB55), fabH (PGRAT_27290, A0A089MHG9)
  malonyl-[ACP] + acetyl-CoA + H(+) = 3-oxobutanoyl-[ACP] + CO2 + CoA [RHEA:12080]
  2-methylpropanoyl-CoA + malonyl-[ACP] + H(+) = 4-methyl-3-oxopentanoyl-[ACP] + CO2 + CoA [RHEA:42268]
  3-methylbutanoyl-CoA + malonyl-[ACP] + H(+) = 5-methyl-3-oxohexanoyl-[ACP] + CO2 + CoA [RHEA:42272]
  (2S)-2-methylbutanoyl-CoA + malonyl-[ACP] + H(+) = (4S)-4-methyl-3-oxohexanoyl-[ACP] + CO2 + CoA [RHEA:42276]
Member: 3-oxoacyl-[acyl-carrier-protein] reductase (EC 1.1.1.100). Genes: PGRAT_14660 (A0A089M8N2)
  a (3R)-hydroxyacyl-[ACP] + NADP(+) = a 3-oxoacyl-[ACP] + NADPH + H(+) [RHEA:17397]
Member: trans-2-enoyl-CoA reductase (NAD(+)) (EC 1.3.1.44). Genes: fabV (PGRAT_25500, A0A089MGH9)
  a 2,3-saturated acyl-CoA + NAD(+) = a (2E)-enoyl-CoA + NADH + H(+) [RHEA:18177]
Member: beta-ketoacyl-[acyl-carrier-protein] synthase I (EC 2.3.1.41); beta-ketoacyl-[acyl-carrier-protein] synthase II (EC 2.3.1.179). Genes: PGRAT_14670 (A0A089M654), PGRAT_14135 (A0A089NHV1)
  a fatty acyl-[ACP] + malonyl-[ACP] + H(+) = a 3-oxoacyl-[ACP] + holo-[ACP] + CO2 [RHEA:22836]
  (9Z)-hexadecenoyl-[ACP] + malonyl-[ACP] + H(+) = 3-oxo-(11Z)-octadecenoyl-[ACP] + holo-[ACP] + CO2 [RHEA:55040]
Other members. Genes: acpP (PGRAT_14665, A0A089M4K4), PGRAT_21790 (A0A089MC94)
